EMBL GEMs Paenirhodobacter enshiensis DW2 9: Alternate Carbon Metabolism
Organism: Paenirhodobacter enshiensis DW2 9
83 reactions and 60 genes.
The model file names no subsystems; reactions are grouped by the subsystem or pathway that their identifiers have in BiGG, VMH, KEGG or MetaCyc, so a group may be only a fragment of its pathway.

reaction | equation | compartment | EC | gene rule | PMID
S-Propane-1,2-diol facilitated transport | (S)-Propane-1,2-diol [extracellular space] ⇌ (S)-Propane-1,2-diol [cytosol] | several | - | - | -
Lacaldehyde reductase (S-propane-1,2-diol forming) | H+ + L-Lactaldehyde + NADH ⇌ (S)-Propane-1,2-diol + NAD+ | cytosol | 1.1.1.77 | - | -
2-dehydro-D-gluconate reductase (NADH) | H+ + NADH + 2-Dehydro-D-gluconate → D-Gluconate + NAD+ | cytosol | - | WP_036634444.1 | -
5-dehydro-D-gluconate reductase | 5-Dehydro-D-gluconate + H+ + NADPH ⇌ D-Gluconate + NADP+ | cytosol | 1.1.1.69 | WP_081880419.1 | -
2-dehydro-D-gluconate reductase (NADPH) | H+ + NADPH + 2-Dehydro-D-gluconate → D-Gluconate + NADP+ | cytosol | 1.1.1.215 | WP_036634444.1 | -
3-hydroxycinnamate hydroxylase | 3-hydroxycinnamic acid + H+ + NADH + O2 → 2,3-dihydroxicinnamic acid + H2O + NAD+ | cytosol | 1.14.13.127 | WP_081880386.1 | -
2,3-dihydroxycinnamate 1,2-dioxygenase | 2,3-dihydroxicinnamic acid + O2 → H+ + 2-hydroxy-6-ketononatrienedioate | cytosol | 1.13.11.16 | - | -
2-hydroxy-6-ketononotrienedioate hydrolase | H2O + 2-hydroxy-6-ketononatrienedioate → Fumarate + H+ + 2-Oxopent-4-enoate | cytosol | 3.7.1.14 | WP_036638058.1 | -
2-oxopent-4-enoate hydratase | H2O + 2-Oxopent-4-enoate → 4-Hydroxy-2-oxopentanoate | cytosol | 4.2.1.80 | WP_036638067.1 | -
4-hydroxy-2-oxopentanoate aldolase | 4-Hydroxy-2-oxopentanoate → Acetaldehyde + Pyruvate | cytosol | 4.1.3.39 | WP_036638077.1 | -
Aldehyde dehydrogenase (acetaldehyde, NAD) | Acetaldehyde + H2O + NAD+ → Acetate + 2 H+ + NADH | cytosol | 1.2.1.5 | WP_036636480.1 or WP_036637072.1 or WP_036638287.1 or WP_051909780.1 | -
Aldehyde dehydrogenase (acetaldehyde, NADP) | Acetaldehyde + H2O + NADP+ → Acetate + 2 H+ + NADPH | cytosol | 1.2.1.5 | WP_051909780.1 | -
2-dehydro-3-deoxy-6-phosphogalactonate aldolase | 2-Dehydro-3-deoxy-D-galactonate 6-phosphate ⇌ Glyceraldehyde 3-phosphate + Pyruvate | cytosol | 4.1.2.55 | WP_036638285.1 | -
Methylisocitrate lyase | Methylisocitrate ⇌ Pyruvate + Succinate | cytosol | 4.1.3.30 | - | -
Propanoyl-CoA: succinate CoA-transferase | Propanoyl-CoA + Succinate → Propionate (n-C3:0) + Succinyl-CoA | cytosol | 2.8.3.1 | WP_036636645.1 | -
Propionate kinase | ADP + Propanoyl phosphate ⇌ ATP + Propionate (n-C3:0) | cytosol | 2.7.2.15 | WP_036637445.1 | -
Methylmalonyl-CoA mutase | Succinyl-CoA → (S)-Methylmalonyl-CoA | cytosol | - | WP_036634005.1 | -
Methylmalonyl-CoA decarboxylase | H+ + (S)-Methylmalonyl-CoA → CO2 + Propanoyl-CoA | cytosol | 4.1.1.9 | - | -
2-methylcitrate synthase | H2O + Oxaloacetate + Propanoyl-CoA → 2-Methylcitrate + CoA + H+ | cytosol | 2.3.3.5 | WP_036638704.1 | -
2-methylcitrate dehydratase | 2-Methylcitrate → Cis-2-Methylaconitate + H2O | cytosol | 4.2.1.79 | - | -
2-methylisocitrate dehydratase | Cis-2-Methylaconitate + H2O ⇌ Methylisocitrate | cytosol | 4.2.1.99 | WP_036636605.1 | -
Phosphate acetyltransferase | Phosphate + Propanoyl-CoA → CoA + Propanoyl phosphate | cytosol | 2.3.1.8 | - | -
Methylmalonyl-CoA epimerase | (R)-Methylmalonyl-CoA ⇌ (S)-Methylmalonyl-CoA | cytosol | 5.1.99.1 | WP_036634484.1 | -
Methylmalonyl-CoA mutase | Succinyl-CoA → (R)-Methylmalonyl-CoA | cytosol | 5.4.99.2 | WP_036634005.1 | -
3-(3-hydroxy-phenyl)propionate hydroxylase | 3-(3-hydroxy-phenyl)propionate + H+ + NADH + O2 → 3-(2,3-Dihydroxyphenyl)propanoate + H2O + NAD+ | cytosol | 1.14.13.127 | WP_081880386.1 | -
2,3-dihydroxypheylpropionate 1,2-dioxygenase | 3-(2,3-Dihydroxyphenyl)propanoate + O2 → H+ + 2-Hydroxy-6-oxonona-2,4-diene-1,9-dioate | cytosol | 1.13.11.16 | - | -
2-hydroxy-6-ketonona-2,4-dienedioic acid hydrolase | H2O + 2-Hydroxy-6-oxonona-2,4-diene-1,9-dioate → H+ + 2-Oxopent-4-enoate + Succinate | cytosol | 3.7.1.14 | WP_036638058.1 | -
Arabinose-5-phosphate isomerase | D-Ribulose 5-phosphate ⇌ D-Arabinose 5-phosphate | cytosol | 5.3.1.13 | WP_036635179.1 | -
Acetyl-CoA:acetoacetyl-CoA transferase | Acetoacetate + Acetyl-CoA → Acetoacetyl-CoA + Acetate | cytosol | 2.8.3.8 | WP_036639244.1 and WP_036639245.1 | -
N-acetylmuramate 6-phosphate hydrolase | N-acetylmuramate 6-phosphate + H2O → N-Acetyl-D-glucosamine 6-phosphate + D-Lactate | cytosol | 4.2.1.126 | - | -
N-acetylglucosamine-6-phosphate deacetylase | N-Acetyl-D-glucosamine 6-phosphate + H2O → Acetate + D-Glucosamine 6-phosphate | cytosol | 3.5.1.25 | WP_036639075.1 | -
Adenosine hydrolase | Adenosine + H2O → Adenine + D-Ribose | cytosol | 3.2.2.8 | WP_036637772.1 | -
Ribokinase | ATP + D-Ribose → ADP + H+ + Alpha-D-Ribose 5-phosphate | cytosol | 2.7.1.15 | WP_051909480.1 | -
Phosphopentomutase | Alpha-D-Ribose 1-phosphate ⇌ Alpha-D-Ribose 5-phosphate | cytosol | 5.4.2, 5.4.2.2, 5.4.2.7 | WP_036634075.1 or WP_036636551.1 | -
Alcohol dehydrogenase (methanol) | Methanol + NAD+ ⇌ Formaldehyde + H+ + NADH | cytosol | 1.1.1.244 | - | -
Alcohol dehydrogenase (glycerol) | D-Glyceraldehyde + H+ + NADH ⇌ Glycerol + NAD+ | cytosol | 1.1.1.72 | WP_036639015.1 | -
Aldehyde dehydrogenase (phenylacetaldehyde, NAD) | H2O + NAD+ + Phenylacetaldehyde ⇌ 2 H+ + NADH + Phenylacetic acid | cytosol | 1.2.1.5 | WP_036638287.1 | -
Aldehyde dehydrogenase (propanal, NADP) | H2O + NADP+ + Propanal → 2 H+ + NADPH + Propionate (n-C3:0) | cytosol | - | WP_051909780.1 | -
Aldehyde dehydrogenase (butanal, NAD) | Butanal + H2O + NAD+ → Butyrate (n-C4:0) + 2 H+ + NADH | cytosol | - | WP_036637072.1 | -
Acetyl-CoA:butyrate-CoA transferase | Acetyl-CoA + Butyrate (n-C4:0) → Acetate + Butanoyl-CoA | cytosol | 2.8.3.8 | (WP_036637061.1 and WP_036639244.1) or (WP_036639244.1 and WP_036639245.1) | -
Alkaline phosphatase | Dihydroxyacetone phosphate + H2O → Dihydroxyacetone + Phosphate | cytosol | 3.1.3.2 | WP_036639755.1 | -
Allantoate amidohydrolase | Allantoate + 2 H+ + 2 H2O → CO2 + 2 Ammonium + (-)-Ureidoglycolate | cytosol | 3.5.3.9 | WP_036637222.1 | -
L-fucose isomerase | D Arabinose ⇌ D-Ribulose | cytosol | 5.3.1.3 | WP_051909476.1 | -
Arginine deiminase | L-Arginine + H2O → L-Citrulline + Ammonium | cytosol | 3.5.3.6 | WP_036637828.1 | -
3,5-cyclic-nucleotide phosphodiesterase | H2O + Cyclic diguanosine monophosphate → H+ + 5-Phosphoguanylyl(3->5)guanosine | cytosol | - | WP_036636204.1 or WP_036637853.1 or WP_036638264.1 or WP_051909847.1 | -
Cytidine hydrolase | Cytidine + H2O → Cytosine + D-Ribose | cytosol | 3.2.2.8 | WP_036637772.1 or WP_036638576.1 | -
Deoxyribokinase | ATP + Deoxyribose → 2-Deoxy-D-ribose 5-phosphate + ADP + H+ | cytosol | 2.7.1.15 | - | -
Phosphopentomutase 2 (deoxyribose) | 2-Deoxy-D-ribose 1-phosphate ⇌ 2-Deoxy-D-ribose 5-phosphate | cytosol | 5.4.2.7 | WP_036634075.1 | -
Glycerol-2-phosphate phosphatase | Glycerol 2-phosphate + H2O → Glycerol + Phosphate | cytosol | 3.1.3.19 | WP_036635683.1 | -
L-galactonate oxidoreductase | L-Galactonate + NAD+ → H+ + NADH + D-Tagaturonate | cytosol | 1.1.1. | WP_036637015.1 | -
Glucuronate isomerase (D-galacturonate) | D-Galacturonate ⇌ D-Tagaturonate | cytosol | 5.3.1.12 | - | -
Galactonate dehydratase | D-Galactonate → 2-Dehydro-3-deoxy-D-galactonate + H2O | cytosol | 4.2.1.6 | WP_036638285.1 | -
2-dehydro-3-deoxygalactonokinase | 2-Dehydro-3-deoxy-D-galactonate + ATP → 2-Dehydro-3-deoxy-D-galactonate 6-phosphate + ADP + H+ | cytosol | 2.7.1.58 | WP_081880398.1 | -
Galactokinase | ATP + D-Galactose ⇌ ADP + Alpha-D-Galactose 1-phosphate + H+ | cytosol | 2.7.1.6 | - | -
Hydroxypyruvate isomerase | Hydroxypyruvate ⇌ 2-Hydroxy-3-oxopropanoate | cytosol | 5.3.1.22 | - | -
Tartronate semialdehyde reductase | 2-Hydroxy-3-oxopropanoate + H+ + NADH ⇌ (R)-Glycerate + NAD+ | cytosol | 1.1.1.60 | WP_036636820.1 | -
Hydroxypyruvate reductase (NADH) | H+ + Hydroxypyruvate + NADH → (R)-Glycerate + NAD+ | cytosol | 1.1.1.81 | WP_036634444.1 or WP_036634970.1 or WP_036638937.1 | -
Hydroxypyruvate reductase (NADPH) | H+ + Hydroxypyruvate + NADPH → (R)-Glycerate + NADP+ | cytosol | 1.1.1.81 | WP_036634444.1 or WP_036638937.1 | -
Acetyl-CoA:hexanoate-CoA transferase | Acetyl-CoA + Hexanoate (n-C6:0) → Acetate + Hexanoyl-CoA (n-C6:0CoA) | cytosol | 2.8.3.8 | (WP_036637061.1 and WP_036639244.1) or (WP_036639244.1 and WP_036639245.1) | -
Lactaldehyde dehydrogenase | H2O + L-Lactaldehyde + NAD+ → 2 H+ + L-Lactate + NADH | cytosol | 1.2.1.22 | WP_036636480.1 or WP_036637072.1 or WP_036639015.1 or WP_051909780.1 | -
Malate decarboxylating oxidoreductase (decarboxylating) | D-Malate + NAD+ → CO2 + NADH + Pyruvate | cytosol | 1.1.1.83 | WP_081880407.1 | -
Maltodextrin glucosidase (maltoheptaose) | H2O + Maltoheptaose → D-Glucose + Maltohexaose | cytosol | 3.2.1.20 | WP_051909676.1 | -
Maltodextrin glucosidase (maltohexaose) | H2O + Maltohexaose → D-Glucose + Maltopentaose | cytosol | 3.2.1.20 | WP_051909676.1 | -
Maltodextrin glucosidase (maltopentaose) | H2O + Maltopentaose → D-Glucose + Maltotetraose | cytosol | 3.2.1.74 | WP_051909676.1 | -
Maltodextrin glucosidase (maltotetraose) | H2O + Maltotetraose → D-Glucose + Maltotriose | cytosol | - | WP_051909676.1 | -
Maltodextrin glucosidase (maltotriose) | H2O + Maltotriose → D-Glucose + Maltose | cytosol | 3.2.1.20 | WP_051909676.1 | -
Maltose trehalose isomerase | Trehalose ⇌ Maltose | cytosol | 5.4.99.16 | WP_036637862.1 | -
Phosphoglycolate phosphatase | 2-Phosphoglycolate + H2O → Glycolate + Phosphate | cytosol | 3.1.3.18 | WP_036634524.1 or WP_036636807.1 or WP_036638634.1 | -
Glycolate oxidase | Glycolate + Ubiquinone-8 → Glyoxylate + Ubiquinol-8 | cytosol | - | - | -
Phosphoglucomutase | D-Glucose 1-phosphate ⇌ D-Glucose 6-phosphate | cytosol | 5.4.2.5 | WP_036634961.1 | -
Phosphomannomutase | D-Mannose 1-phosphate ⇌ D-Mannose 6-phosphate | cytosol | 5.4.2.8 | WP_036635285.1 | -
Mannose-6-phosphate isomerase | D-Mannose 6-phosphate ⇌ D-Fructose 6-phosphate | cytosol | 5.3.1.8 | - | -
Sucrose hydrolyzing enzyme | H2O + Sucrose → D-Fructose + D-Glucose | cytosol | 3.2.1.48 | WP_051909676.1 | -
Hexokinase (D-fructose:ATP) | ATP + D-Fructose → ADP + D-Fructose 6-phosphate + H+ | cytosol | 2.7.1.4 | WP_036634438.1 or WP_036636801.1 | -
Trehalose-phosphatase | H2O + Alpha,alpha'-Trehalose 6-phosphate → Phosphate + Trehalose | cytosol | 3.1.3.12 | WP_036637445.1 | -
UDPglucose 4-epimerase | UDPglucose ⇌ UDPgalactose | cytosol | 5.1.3.2 | WP_036635194.1 or WP_036635534.1 or WP_036636939.1 or WP_081880238.1 | -
Uridine hydrolase | H2O + Uridine → D-Ribose + Uracil | cytosol | 3.2.2.3 | WP_036637772.1 or WP_036638576.1 | -
Formyl-CoA Transferase | Formyl-CoA + Oxalate ⇌ Formate + Oxalyl-CoA | cytosol | 2.8.3.16 | WP_036637028.1 | -
Oxalyl-CoA decarboxylase | H+ + Oxalyl-CoA → CO2 + Formyl-CoA | cytosol | 4.1.1.8 | - | -
Gamma-glutamyl-gamma aminobutyric acid dehydrogenase | Gamma-glutamyl-gamma-butyraldehyde + H2O + NADP+ ⇌ Gamma-glutamyl-gamma aminobutyric acid + 2 H+ + NADPH | cytosol | 1.2.1.- | WP_036636480.1 or WP_036637072.1 | -
Gamma-glutamyl-gamma-aminobutyric acid hydrolase | Gamma-glutamyl-gamma aminobutyric acid + H2O → 4-Aminobutanoate + L-Glutamate | cytosol | 3.5.1.94 | WP_036636564.1 | -
Gamma glutamyl putrescine synthase | ATP + L-Glutamate + Putrescine → ADP + Gamma-glutamyl-putrescine + H+ + Phosphate | cytosol | 6.3.1.11 | WP_036639342.1 | -
Gamma glutamyl putrescine oxidase | Gamma-glutamyl-putrescine + H2O + O2 → Gamma-glutamyl-gamma-butyraldehyde + Hydrogen peroxide + Ammonium | cytosol | - | WP_036633985.1 | -